One subsystem of EMBL GEMs Geodermatophilus ruber DSM 45317, a genome-scale metabolic model of Geodermatophilus ruber DSM 45317: 6 reactions and 6 genes.
The model file names no subsystems; reactions are grouped by the subsystem or pathway that their identifiers have in BiGG, VMH, KEGG or MetaCyc, so a group may be only a fragment of its pathway.

- L-Glutamine + H2O => L-Glutamate + Ammonium in the periplasm. Glutaminase (EC 6.3.5.5), encoded by WP_091327690.1.
- ATP + L-Glutamate + Ammonium => ADP + L-Glutamine + H+ + Phosphate in the cytosol. Glutamine synthetase (EC 6.3.1.2), encoded by WP_091322556.1.
- L-Glutamine + H2O => L-Glutamate + Ammonium in the cytosol. Glutaminase (EC 6.3.5.5), encoded by WP_091327690.1.
- L-Glutamate + H2O + NAD+ => 2-Oxoglutarate + H+ + NADH + Ammonium in the cytosol. Glutamate dehydrogenase  NAD (EC 1.4.1.4), encoded by WP_091320906.1.
- L-Glutamate + H2O + NADP+ <=> 2-Oxoglutarate + H+ + NADPH + Ammonium in the cytosol. Glutamate dehydrogenase (NADP) (EC 1.4.1.4), encoded by WP_091320795.1.
- 2-Oxoglutarate + L-Glutamine + H+ + NADPH => 2 L-Glutamate + NADP+ in the cytosol. Glutamate synthase (NADPH) (EC 1.4.1.13), encoded by WP_091325287.1 and WP_091325460.1.

Subsystem: Glutamate metabolism